Selenocompound metabolism - Nitrospira tepida
KEGG pathway nti00450
Organism: Nitrospira tepida (Prokaryotes > Bacteria > Nitrospirota > Nitrospira)
Projected from a reference pathway through KEGG orthologs, so not all of it need apply to this organism.
Class: Metabolism > Metabolism of other amino acids

[Reactions]
Selenate => Adenylyl selenate. ATP + Selenate <=> Diphosphate + Adenylyl selenate (R04929, EC 2.7.7.4). Catalysed by bifunctional enzyme CysN/CysC: DNFV4_00629; sulfate adenylyltransferase subunit 2: DNFV4_00628, DNFV4_00252.
Selenohomocysteine => L-Selenomethionine. Selenohomocysteine + 5-Methyltetrahydropteroyltri-L-glutamate <=> L-Selenomethionine + Tetrahydropteroyltri-L-glutamate (R09365, EC 2.1.1.13). Catalysed by 5-methyltetrahydrofolate--homocysteine methyltransferase: DNFV4_02307.
L-Selenomethionine => Selenomethionyl-tRNA(Met). ATP + L-Selenomethionine + tRNA(Met) <=> AMP + Diphosphate + Selenomethionyl-tRNA(Met) (R04773, EC 6.1.1.10). Catalysed by methionyl-tRNA synthetase: DNFV4_03041.
Selenite => Hydrogen selenide. Hydrogen selenide + 3 NADP+ + 3 H2O <=> Selenite + 3 NADPH + 5 H+ (R03596, EC 1.8.1.9). Catalysed by thioredoxin reductase (NADPH): DNFV4_01400.
Methylselenic acid => Methaneselenol. 2 NADPH + 2 H+ + Methylselenic acid <=> 2 NADP+ + 2 H2O + Methaneselenol (R09372, EC 1.8.1.9). Catalysed by thioredoxin reductase (NADPH): DNFV4_01400.
